O-Antigen nucleotide sugar biosynthesis - Luteibacter anthropi
KEGG pathway lanh00541
Organism: Luteibacter anthropi (Prokaryotes > Bacteria > other Gammaproteobacteria > Luteibacter)
Genes are placed on KEGG's reference pathway by orthology. The organism may not use every step.
Class: Metabolism > Glycan biosynthesis and metabolism

The O-antigen is a repetitive glycan polymer with a repeat unit of two to six sugar residues, and comprises the outermost and immunogenic domain of the lipopolysaccharide (map00540). Most of the sugar residues are derived from nucleotide sugars and the genes for their biosynthesis seem to be well conserved among Gram-negative bacterial species. They include UDP-sugars synthesized from Glc-1P via UDP-Glc or from GlcNAc-1P via UDP-GlcNAc, GDP-sugars synthesized from Fru-6P via GDP-Man, and dTDP-sugars and CDP-sugars synthesized from Glc-1P via dTDP-Glc and CDP-Glc, respectively. CMP-sugars are also synthesized from UDP-GlcNAc. The O-antigen nucleotide sugar biosynthesis genes often form gene clusters with glycosyltransferase genes and other processing genes such as for translocation and polymerization.

## CMP-KDO biosynthesis, ribulose-5P => CMP-KDO (module M00063, complete in this genome)
1. D-Ribulose 5-phosphate <=> D-Arabinose 5-phosphate. D-Arabinose 5-phosphate <=> D-Ribulose 5-phosphate (R01530, EC 5.3.1.13). Catalysed by arabinose-5-phosphate isomerase: KR767_02610.
2. D-Arabinose 5-phosphate => 3-Deoxy-D-manno-octulosonate 8-phosphate. 3-Deoxy-D-manno-octulosonate 8-phosphate + Orthophosphate <=> Phosphoenolpyruvate + D-Arabinose 5-phosphate + H2O (R03254, EC 2.5.1.55). Catalysed by 2-dehydro-3-deoxyphosphooctonate aldolase (KDO 8-P synthase): kdsA (KR767_13675).
3. 3-Deoxy-D-manno-octulosonate 8-phosphate => 3-Deoxy-D-manno-octulosonate. 3-Deoxy-D-manno-octulosonate 8-phosphate + H2O <=> 3-Deoxy-D-manno-octulosonate + Orthophosphate (R03350, EC 3.1.3.45). Catalysed by 3-deoxy-D-manno-octulosonate 8-phosphate phosphatase (KDO 8-P phosphatase): KR767_02615.
4. 3-Deoxy-D-manno-octulosonate => CMP-3-deoxy-D-manno-octulosonate. CTP + 3-Deoxy-D-manno-octulosonate <=> Diphosphate + CMP-3-deoxy-D-manno-octulosonate (R03351, EC 2.7.7.38). Catalysed by 3-deoxy-manno-octulosonate cytidylyltransferase (CMP-KDO synthetase): kdsB (KR767_00665).

## dTDP-L-Rha biosynthesis, Glc-1P => dTDP-L-Rha (module M00793, complete in this genome)
1. D-Glucose 1-phosphate => dTDP-glucose. dTTP + D-Glucose 1-phosphate <=> Diphosphate + dTDP-glucose (R02328, EC 2.7.7.24). Catalysed by glucose-1-phosphate thymidylyltransferase: rfbA (KR767_02940).
2. dTDP-glucose => dTDP-4-oxo-6-deoxy-D-glucose. dTDP-glucose <=> dTDP-4-oxo-6-deoxy-D-glucose + H2O (R06513, EC 4.2.1.46). Catalysed by dTDP-glucose 4,6-dehydratase: rfbB (KR767_02935).
3. dTDP-4-oxo-6-deoxy-D-glucose <=> dTDP-4-dehydro-beta-L-rhamnose (R06514, EC 5.1.3.13). Catalysed by dTDP-4-dehydrorhamnose 3,5-epimerase: rfbC (KR767_02945).
4. dTDP-4-dehydro-beta-L-rhamnose => dTDP-L-rhamnose. dTDP-L-rhamnose + NADP+ <=> dTDP-4-dehydro-beta-L-rhamnose + NADPH + H+ (R02777, EC 1.1.1.133). Catalysed by dTDP-4-dehydrorhamnose reductase: rfbD (KR767_02950).

## GDP-6-deoxy-Tal biosynthesis, GDP-Man => GDP-6-deoxy-Tal (module M01019, complete in this genome)
1. GDP-mannose => GDP-4-dehydro-6-deoxy-D-mannose. GDP-mannose <=> GDP-4-dehydro-6-deoxy-D-mannose + H2O (R00888, EC 4.2.1.47). Catalysed by GDPmannose 4,6-dehydratase: gmd (KR767_02900).
2. GDP-4-dehydro-6-deoxy-D-mannose => GDP-6-deoxy-D-talose. GDP-6-deoxy-D-talose + NAD+ <=> GDP-4-dehydro-6-deoxy-D-mannose + NADH + H+ (R03396, EC 1.1.1.135). Catalysed by GDP-6-deoxy-D-talose 4-dehydrogenase: KR767_02895. Alternatively: GDP-6-deoxy-D-talose + NADP+ <=> GDP-4-dehydro-6-deoxy-D-mannose + NADPH + H+ (R03398, EC 1.1.1.135). Catalysed by GDP-6-deoxy-D-talose 4-dehydrogenase: KR767_02895.

## UDP-GalNAcA biosynthesis, UDP-GlcNAc => UDP-GalNAcA (module M01036, partly present)
1. UDP-N-acetyl-alpha-D-glucosamine => UDP-N-acetyl-2-amino-2-deoxy-D-glucuronate. UDP-N-acetyl-alpha-D-glucosamine + 2 NAD+ + H2O <=> UDP-N-acetyl-2-amino-2-deoxy-D-glucuronate + 2 NADH + 2 H+ (R00421, EC 1.1.1.136). Catalysed by UDP-N-acetyl-D-glucosamine/UDP-N-acetyl-D-galactosamine dehydrogenase: KR767_11625, tviB (KR767_15960).
2. UDP-N-acetyl-2-amino-2-deoxy-D-glucuronate <=> UDP-N-acetyl-D-galactosaminuronic acid. Reaction R08706. No gene is listed for this step.
3. From the substrate of step 1: UDP-N-acetyl-alpha-D-glucosamine => UDP-N-acetyl-D-galactosamine. Reaction R00418. No gene is listed for this step.
4. UDP-N-acetyl-D-galactosamine => UDP-N-acetyl-D-galactosaminuronic acid. UDP-N-acetyl-D-galactosamine + 2 NAD+ + H2O <=> UDP-N-acetyl-D-galactosaminuronic acid + 2 NADH + 2 H+ (R06894, EC 1.1.1.-). Catalysed by UDP-N-acetyl-D-glucosamine/UDP-N-acetyl-D-galactosamine dehydrogenase: KR767_11625, tviB.

## Further reactions
  UDP-glucose => UDP-glucuronate. UDP-glucose + H2O + 2 NAD+ <=> UDP-glucuronate + 2 NADH + 2 H+ (R00286, EC 1.1.1.22). Catalysed by UDPglucose 6-dehydrogenase: KR767_19890.
  CDP-4-dehydro-6-deoxy-D-glucose => CDP-4-dehydro-3,6-dideoxy-D-glucose. CDP-4-dehydro-3,6-dideoxy-D-glucose + NAD+ + H2O <=> CDP-4-dehydro-6-deoxy-D-glucose + NADH + H+ (R03391, EC 1.17.1.1). Catalysed by CDP-4-dehydro-6-deoxyglucose reductase, E3: KR767_09605.
  CDP-4-dehydro-6-deoxy-D-glucose => CDP-4-dehydro-3,6-dideoxy-D-glucose. CDP-4-dehydro-3,6-dideoxy-D-glucose + NADP+ + H2O <=> CDP-4-dehydro-6-deoxy-D-glucose + NADPH + H+ (R03392, EC 1.17.1.1). Catalysed by CDP-4-dehydro-6-deoxyglucose reductase, E3: KR767_09605.
  D-Mannose 1-phosphate <=> GDP-mannose. GTP + D-Mannose 1-phosphate <=> Diphosphate + GDP-mannose (R00885, EC 2.7.7.13). Catalysed by mannose-1-phosphate guanylyltransferase / mannose-6-phosphate isomerase: KR767_02930.
  D-Glucose 1-phosphate <=> UDP-glucose. UTP + D-Glucose 1-phosphate <=> Diphosphate + UDP-glucose (R00289, EC 2.7.7.9). Catalysed by UTP--glucose-1-phosphate uridylyltransferase: KR767_14975.
  N-Acetyl-alpha-D-glucosamine 1-phosphate => UDP-N-acetyl-alpha-D-glucosamine. UTP + N-Acetyl-alpha-D-glucosamine 1-phosphate <=> Diphosphate + UDP-N-acetyl-alpha-D-glucosamine (R00416, EC 2.7.7.23). Catalysed by bifunctional UDP-N-acetylglucosamine pyrophosphorylase / glucosamine-1-phosphate N-acetyltransferase: glmU (KR767_08185).

## Compounds on the reference map, across all species
UDP-glucose; UDP-N-acetyl-alpha-D-glucosamine; UDP-alpha-D-galactose; D-Fructose 6-phosphate; GDP-mannose; D-Glucose 1-phosphate; CMP-N-acetylneuraminate; UDP-glucuronate; UDP-N-acetyl-D-galactosamine; N-Acetylneuraminate; D-Mannose 6-phosphate; GDP-L-fucose; CDP-glucose; UDP-D-galacturonate; D-Mannose 1-phosphate; N-Acetyl-D-mannosamine; dTDP-4-dehydro-beta-L-rhamnose; dTDP-glucose; UDP-N-acetyl-D-mannosamine; CDP-4-dehydro-6-deoxy-D-glucose; GDP-4-dehydro-6-deoxy-D-mannose; CDP-abequose; UDP-L-iduronate; GDP-6-deoxy-D-talose; GDP-6-deoxy-D-mannose; dTDP-6-deoxy-beta-L-talose; dTDP-L-rhamnose; CDP-3,6-dideoxy-D-glucose; CDP-3,6-dideoxy-D-mannose; UDP-alpha-D-galactofuranose; dTDP-4-amino-4,6-dideoxy-D-glucose; CDP-4-dehydro-3,6-dideoxy-D-glucose; dTDP-4-amino-4,6-dideoxy-D-galactose; N-Acetyl-alpha-D-glucosamine 1-phosphate; UDP-N-acetyl-2-amino-2-deoxy-D-glucuronate; UDP-2-acetamido-4-dehydro-2,6-dideoxyglucose; UDP-2-acetamido-4-amino-2,4,6-trideoxy-alpha-D-glucose; dTDP-4-acetamido-4,6-dideoxy-D-glucose; UDP-N-acetyl-D-mannosaminouronate; dTDP-D-fucose; dTDP-4-oxo-6-deoxy-D-glucose; dTDP-3-oxo-6-deoxy-D-glucose; dTDP-3-amino-3,6-dideoxy-D-glucose; UDP-N-acetyl-D-galactosaminuronic acid; CDP-4-dehydro-3,6-dideoxy-D-glucose epimer; CDP-ascarylose; UDP-2,3-diacetamido-2,3-dideoxy-alpha-D-glucuronate; UDP-2,3-diacetamido-2,3-dideoxy-alpha-D-mannuronate; UDP-2-acetamido-2,6-dideoxy-beta-L-arabino-hexos-4-ulose; dTDP-3-amino-3,6-dideoxy-alpha-D-galactopyranose; dTDP-3-dehydro-6-deoxy-alpha-D-galactopyranose; UDP-4-amino-4,6-dideoxy-N-acetyl-beta-L-altrosamine; UDP-2,4-bis(acetamido)-2,4,6-trideoxy-beta-L-altropyranose; 2,4-Bis(acetamido)-2,4,6-trideoxy-beta-L-altropyranose; Pseudaminic acid; CMP-pseudaminic acid; dTDP-3-acetamido-3,6-dideoxy-alpha-D-galactopyranose; UDP-2-acetamido-3-amino-2,3-dideoxy-alpha-D-glucuronate; UDP-2-acetamido-2-deoxy-alpha-D-ribo-hex-3-uluronate; dTDP-4-acetamido-4,6-dideoxy-alpha-D-galactose; GDP-4-dehydro-3,6-dideoxy-alpha-D-mannose; GDP-beta-L-colitose; GDP-4-amino-4,6-dideoxy-alpha-D-mannose; GDP-4-acetamido-4,6-dideoxy-alpha-D-mannose; dTDP-alpha-D-fucofuranose; UDP-2-acetamido-2,6-dideoxy-beta-L-talose; UDP-2-acetamido-2,6-dideoxy-beta-L-lyxo-4-hexulose; UDP-N-acetyl-beta-L-fucosamine; UDP-2-acetamido-2-deoxy-alpha-D-galacturonamide; UDP-2,3-dideoxy-2-acetamido-3-acetamidino-alpha-D-mannuronic acid; UDP-2-acetamido-4-(D-alanylamino)-2,4,6-trideoxy-alpha-D-glucopyranose; UDP-2-acetamido-4-(D-alanylamino)-2,4,6-trideoxy-alpha-D-mannopyranose; 2-Acetamido-4-(D-alanylamino)-2,4,6-trideoxy-D-mannopyranose; 5-N-Acetyl-7-N-(D-alanyl)-legionaminic acid; CMP-5-N-acetyl-7-N-(D-alanyl)-legionaminic acid; UDP-2,4-diacetamido-2,4,6-trideoxy-beta-L-idose; UDP-2,4-diacetamido-2,4,6-trideoxy-beta-L-gulose; 2,4-Diacetamido-2,4,6-trideoxy-beta-L-gulose; 5,7-Diacetamido-3,5,7,9-tetradeoxy-L-glycero-D-galacto-non-2-ulosonic acid; CMP-5,7-diacetamido-3,5,7,9-tetradeoxy-L-glycero-D-galacto-non-2-ulosonic acid; dTDP-3-acetamido-3,6-dideoxy-alpha-D-glucose; UDP-2-acetamido-2,6-dideoxy-beta-L-mannose; UDP-2-acetamido-2,6-dideoxy-beta-L-glucose; UDP-2-acetamido-2,6-dideoxy-alpha-D-galactose; UDP-2-acetamido-2,6-dideoxy-alpha-D-glucose; UDP-2,6-dideoxy-2-acetamidino-beta-L-galactose; UDP-4-amino-4,6-dideoxy-N-acetyl-beta-L-idosamine; GDP-N-formyl-alpha-D-perosamine; UDP-2-acetamido-4-amino-2,4,6-trideoxy-D-galactose; UDP-2-acetamido-2-deoxy-L-altruronic acid

## Modules complete in this genome
  CMP-KDO biosynthesis, ribulose-5P => CMP-KDO (M00063)
  dTDP-L-Rha biosynthesis, Glc-1P => dTDP-L-Rha (M00793)
  GDP-6-deoxy-Tal biosynthesis, GDP-Man => GDP-6-deoxy-Tal (M01019)

## Related pathways
  Amino sugar and nucleotide sugar metabolism
